(R)-mevalonate degradation in Christiangramia flava JLT2011

Class: Metabolic intermediate metabolism. Proteins placed by automatic annotation (unreviewed entries).

Sub-pathway: (S)-3-hydroxy-3-methylglutaryl-CoA from (R)-mevalonate
Step 1 of 1: hydroxymethylglutaryl-CoA reductase (EC 1.1.1.88). Genes: GRFL_1008 (A0A1L7I3Q2)
  (R)-mevalonate + 2 NAD(+) + CoA = (3S)-3-hydroxy-3-methylglutaryl-CoA + 2 NADH + 2 H(+) [RHEA:14833]
